Organism: Denitrificimonas caeni CE14, genome GCF_027498055.1 (Gammaproteobacteria); 12 of 21 orthologous groups of one pathway present.

- SUI1, Translation initiation factor 1 (eIF-1/SUI1) (COG0023): O6P33_RS10200 (WP_269817676.1, 122 aa)
- TufA, Translation elongation factor EF-Tu, a GTPase (COG0050): O6P33_RS00785 (WP_269818364.1, 399 aa)
- Pth, Peptidyl-tRNA hydrolase (COG0193; EC 3.1.1.29): O6P33_RS05350 (WP_269819178.1, 194 aa)
  an N-acyl-L-alpha-aminoacyl-tRNA + H2O = an N-acyl-L-amino acid + a tRNA + H(+)
- PrfA, Protein chain release factor RF1 (COG0216): O6P33_RS05390 (WP_269819185.1, 360 aa)
- Efp, Translation elongation factor P (EF-P)/translation initiation factor 5A (eIF-5A) (COG0231): O6P33_RS09010 (WP_269817455.1, 188 aa), O6P33_RS11455 (WP_269817907.1, 188 aa)
- Tsf, Translation elongation factor EF-Ts (COG0264): O6P33_RS11580 (WP_269817930.1, 290 aa)
- InfC, Translation initiation factor IF-3 (COG0290): O6P33_RS07435 (WP_269819489.1, 183 aa)
- InfA, Translation initiation factor IF-1 (COG0361): O6P33_RS10615 (WP_022965546.1, 72 aa)
- FusA, Translation elongation factor EF-G, a GTPase (COG0480): O6P33_RS00790 (WP_269818365.1, 700 aa)
- InfB, Translation initiation factor IF-2, a GTPase (COG0532): O6P33_RS12395 (WP_269818078.1, 820 aa)
- PrfB, Protein chain release factor PrfB (COG1186): O6P33_RS00965 (WP_269818390.1, 364 aa), O6P33_RS04600 (WP_269819050.1, 137 aa)
- PrfC, Peptide chain release factor RF-3 (COG4108): O6P33_RS03780 (WP_269818914.1, 527 aa)
Not found in this genome: SUI2 (COG1093), GCD2 (COG1184), eRF1 (COG1503), GCD7 (COG1601), TIF6 (COG1976), EFB1 (COG2092), SelB (COG3276), TEF1 (COG5256), GCD11 (COG5257)

Pathway or system: Translation factors.
